Wood Ljungadhl Pathway in Thermovenabulum gondwanense R270
Subsystem of EMBL GEMs Thermovenabulum gondwanense R270, a genome-scale metabolic model of Thermovenabulum gondwanense R270. It holds 3 reactions and 3 genes.
The model file names no subsystems; reactions are grouped by the subsystem or pathway that their identifiers have in BiGG, VMH, KEGG or MetaCyc, so a group may be only a fragment of its pathway.

reaction | equation | compartment | EC | gene rule | PMID
CODH_ACS: CODH/Acetyl-CoA synthase (Wood-Ljundahl) | CO2 + CoA + H+ + Ferredoxin (reduced form 4:2) + Methylcorrinoid iron sulfur protein → Acetyl-CoA + H2O + Ferredoxin (oxidized form 4:2) + Corrinoid Iron sulfur protein | cytosol | - | - | -
METR: Methyltetrahydrofolate:corrinoid/iron-sulfur protein methyltransferase (MeTr) | 5-Methyltetrahydrofolate + Corrinoid Iron sulfur protein ⇌ 5,6,7,8-Tetrahydrofolate + Methylcorrinoid iron sulfur protein | cytosol | - | WP_068748215.1 | -
MTHFR5: 5,10-methylenetetrahydrofolate reductase (Ferredoxin) Electron bifurcating | H+ + 5,10-Methylenetetrahydrofolate + 2 NADH + Ferredoxin (oxidized form 4:2) ⇌ 5-Methyltetrahydrofolate + 2 NAD+ + Ferredoxin (reduced form 4:2) | cytosol | - | WP_068747218.1 and WP_068747451.1 | -

Genes: WP_068748215.1, WP_068747218.1, WP_068747451.1